MapMan bin: RNA processing > ribonuclease activities > RNA-dependent RNase P complex > component RPP21
Species: Trifolium pratense
Database: MapMan bin assignment (PLAZA 5.0)
Identifier: 16.6.3.7
Parent bin: RNA processing > ribonuclease activities > RNA-dependent RNase P complex

Genes assigned to this bin (2):
- TPR.G3981
- TPR.G4254
